Oxidative phosphorylation - Spiribacter roseus
KEGG pathway sros00190
Organism: Spiribacter roseus (Prokaryotes > Bacteria > other Gammaproteobacteria > Spiribacter)
Derived from the reference map by orthology, which does not show that the pathway is active here.
Class: Metabolism > Energy metabolism

Reactions:
Succinate + Quinone => Fumarate + Hydroquinone. Quinone + Succinate <=> Hydroquinone + Fumarate (R02164, EC 1.3.5.1). Catalysed by succinate dehydrogenase flavoprotein subunit: BBH56_05445; succinate dehydrogenase iron-sulfur subunit: BBH56_05440; succinate dehydrogenase cytochrome b subunit: BBH56_05455; succinate dehydrogenase membrane anchor subunit: BBH56_05450.
Ubiquinone + NADH + H+ => Ubiquinol + NAD+. Ubiquinone + NADH + H+ + 4 H+ <=> Ubiquinol + NAD+ + 4 H+ (R11945, EC 7.1.1.2). Catalysed by NADH-quinone oxidoreductase subunit A: BBH56_02330; NADH-quinone oxidoreductase subunit B: BBH56_02335; NADH-quinone oxidoreductase subunit C: BBH56_02340; NADH-quinone oxidoreductase subunit D: BBH56_02345; NADH-quinone oxidoreductase subunit E: BBH56_02350; NADH-quinone oxidoreductase subunit F: BBH56_02355; NADH-quinone oxidoreductase subunit G: BBH56_02360; NADH-quinone oxidoreductase subunit H: BBH56_02365; NADH-quinone oxidoreductase subunit I: BBH56_02370; NADH-quinone oxidoreductase subunit J: BBH56_02375; NADH-quinone oxidoreductase subunit K: BBH56_02380; NADH-quinone oxidoreductase subunit L: BBH56_02385; NADH-quinone oxidoreductase subunit M: BBH56_02390; NADH-quinone oxidoreductase subunit N: BBH56_02395.

Other genes on the map:
BBH56_06940: ubiquinol-cytochrome c reductase iron-sulfur subunit [K00411; EC 7.1.1.8]
BBH56_06935: cytochrome B [K00412]
BBH56_06930: cytochrome C [K00413]
BBH56_00650: protoheme IX farnesyltransferase [K02257; EC 2.5.1.141]
BBH56_00625: MFS transporter [K02276; EC 7.1.1.9]
BBH56_00620: cytochrome c oxidase subunit I [K02274; EC 7.1.1.9]
BBH56_00615: cytochrome c oxidase subunit II [K02275; EC 7.1.1.9]
BBH56_00645: cytochrome B [K02259; EC 1.17.99.9]
BBH56_07745: hypothetical protein [K00404; EC 7.1.1.9]
BBH56_07740: cytochrome-c oxidase [K00405]
BBH56_04505: cytochrome D ubiquinol oxidase subunit I [K00425; EC 7.1.1.7]
BBH56_09365: cytochrome D ubiquinol oxidase subunit I [K00425; EC 7.1.1.7]
BBH56_04510: cytochrome d ubiquinol oxidase subunit II [K00426; EC 7.1.1.7]
BBH56_09360: cytochrome d ubiquinol oxidase subunit II [K00426; EC 7.1.1.7]
BBH56_08595: F0F1 ATP synthase subunit alpha [K02111; EC 7.1.2.2, 7.2.2.1]
BBH56_08585: F0F1 ATP synthase subunit beta [K02112; EC 7.1.2.2, 7.2.2.1]
BBH56_08590: F0F1 ATP synthase subunit gamma [K02115]
BBH56_08600: F0F1 ATP synthase subunit delta [K02113]
BBH56_08580: F0F1 ATP synthase subunit epsilon [K02114]
BBH56_08615: F0F1 ATP synthase subunit A [K02108]
BBH56_08605: F0F1 ATP synthase subunit B [K02109]
BBH56_08610: F0F1 ATP synthase subunit C [K02110]
BBH56_07895: inorganic pyrophosphatase [K01507; EC 3.6.1.1]
BBH56_05890: RNA degradosome polyphosphate kinase [K00937; EC 2.7.4.1]

Modules complete in this genome:
NADH:quinone oxidoreductase, prokaryotes (M00144)
Succinate dehydrogenase, prokaryotes (M00149)
Cytochrome bc1 complex respiratory unit (M00151)
Cytochrome c oxidase, prokaryotes (M00155)
F-type ATPase, prokaryotes and chloroplasts (M00157)
